GRAP: predicted functional interactions
Reactome functional interaction network. Organism: Homo sapiens.

- GRAP has a predicted functional interaction (classifier score) with DNM2 (0.91), GAB2 (0.91), LAT (0.91), SLA (0.93), SOS1 (0.91).